Organism: Nonomuraea diastatica. Proteins placed by automatic annotation (unreviewed entries).

Sub-pathway: L-tryptophan from chorismate
Step 1 of 5: anthranilate synthase (EC 4.1.3.27). Genes: E1294_10145 (A0A4R4WYP3)
  chorismate + L-glutamine = anthranilate + pyruvate + L-glutamate + H(+) [RHEA:21732]
Step 2 of 5: anthranilate phosphoribosyltransferase (EC 2.4.2.18). Genes: trpD (E1294_27325, A0A4R4WF19), trpD (E1294_25370, A0A4R4WGN4)
  N-(5-phospho-beta-D-ribosyl)anthranilate + diphosphate = 5-phospho-alpha-D-ribose 1-diphosphate + anthranilate [RHEA:11768]
Step 3 of 5: phosphoribosylanthranilate isomerase (EC 5.3.1.24). Genes: trpF (E1294_10225, A0A4R4WYM6)
  N-(5-phospho-beta-D-ribosyl)anthranilate = 1-(2-carboxyphenylamino)-1-deoxy-D-ribulose 5-phosphate [RHEA:21540]
Step 4 of 5: indole-3-glycerol-phosphate synthase (EC 4.1.1.48). Genes: trpC (E1294_36605, A0A4R4W7S9)
  1-(2-carboxyphenylamino)-1-deoxy-D-ribulose 5-phosphate + H(+) = (1S,2R)-1-C-(indol-3-yl)glycerol 3-phosphate + CO2 + H2O [RHEA:23476]
Step 5 of 5: tryptophan synthase (EC 4.2.1.20). Genes: trpA (E1294_36615, A0A4R4W7V4), trpB (E1294_36610, A0A4R4W7W4), trpB (E1294_20150, A0A4R4WQ84), trpA (E1294_20155, A0A4R4WQH1)
  (1S,2R)-1-C-(indol-3-yl)glycerol 3-phosphate + L-serine = D-glyceraldehyde 3-phosphate + L-tryptophan + H2O [RHEA:10532]

Pathway: L-tryptophan biosynthesis (amino-acid biosynthesis) in Nonomuraea diastatica.
